Organism: Marchantia polymorpha
Source: MapMan bin assignment (MapMan store resource 538)

Replication host factor (1):
mapoly0007s0062

Replication host factor (1):
mapoly0009s0146

Small GTPase (1):
mapoly0129s0042

MapMan bin: External stimuli response > virus > tobamovirus multiplication
Identifier: 26.11.2
Parent bin: External stimuli response > virus
Child terms with annotated genes: External stimuli response > virus > tobamovirus multiplication > replication host factor (TOM1) (1); External stimuli response > virus > tobamovirus multiplication > replication host factor (TOM2B) (1); External stimuli response > virus > tobamovirus multiplication > small GTPase (ARL8) (1)
